# Cytoskeleton organisation > actin and tubulin folding > CCT chaperonin folding complex > subunit beta (CCT2)

Organism: Solanum lycopersicum
Source: MapMan bin assignment (MapMan store resource 539)

Genes assigned to this bin (1):
- LOC101249146 (T-complex protein 1 subunit beta)

Identifier: 20.3.1.2
Parent bin: Cytoskeleton organisation > actin and tubulin folding > CCT chaperonin folding complex
